Organism: Caballeronia ptereochthonis. Proteins placed by automatic annotation (unreviewed entries).

Sub-pathway: (S)-tetrahydrodipicolinate from L-aspartate
Step 1 of 4: aspartate kinase (EC 2.7.2.4). Genes: AWB83_00153 (A0A157Z3M4)
  L-aspartate + ATP = 4-phospho-L-aspartate + ADP [RHEA:23776]
Step 2 of 4: aspartate-semialdehyde dehydrogenase (EC 1.2.1.11). Genes: asd (AWB83_06955, A0A158EB63)
  L-aspartate 4-semialdehyde + phosphate + NADP(+) = 4-phospho-L-aspartate + NADPH + H(+) [RHEA:24284]
Step 3 of 4: 4-hydroxy-tetrahydrodipicolinate synthase (EC 4.3.3.7). Genes: dapA (AWB83_00174, A0A157Z480)
  L-aspartate 4-semialdehyde + pyruvate = (2S,4S)-4-hydroxy-2,3,4,5-tetrahydrodipicolinate + H2O + H(+) [RHEA:34171]
Step 4 of 4: 4-hydroxy-tetrahydrodipicolinate reductase (EC 1.17.1.8). Genes: dapB (AWB83_05648, A0A158DMD4)
  (S)-2,3,4,5-tetrahydrodipicolinate + NAD(+) + H2O = (2S,4S)-4-hydroxy-2,3,4,5-tetrahydrodipicolinate + NADH + H(+) [RHEA:35323]
  (S)-2,3,4,5-tetrahydrodipicolinate + NADP(+) + H2O = (2S,4S)-4-hydroxy-2,3,4,5-tetrahydrodipicolinate + NADPH + H(+) [RHEA:35331]

Sub-pathway: LL-2,6-diaminopimelate from (S)-tetrahydrodipicolinate (succinylase route)
Step 1 of 3: 2,3,4,5-tetrahydropyridine-2,6-dicarboxylate N-succinyltransferase (EC 2.3.1.117). Genes: dapD (AWB83_01450, A0A158A7W5)
  (S)-2,3,4,5-tetrahydrodipicolinate + succinyl-CoA + H2O = (S)-2-succinylamino-6-oxoheptanedioate + CoA [RHEA:17325]
Step 3 of 3: succinyl-diaminopimelate desuccinylase (EC 3.5.1.18). Genes: dapE (AWB83_01448, A0A158A7V5)
  N-succinyl-(2S,6S)-2,6-diaminopimelate + H2O = (2S,6S)-2,6-diaminopimelate + succinate [RHEA:22608]

Sub-pathway: DL-2,6-diaminopimelate from LL-2,6-diaminopimelate
Step 1 of 1: diaminopimelate epimerase (EC 5.1.1.7). Genes: dapF (AWB83_03613, A0A158BTB7)
  (2S,6S)-2,6-diaminopimelate = meso-2,6-diaminopimelate [RHEA:15393]

Sub-pathway: L-lysine from DL-2,6-diaminopimelate
Step 1 of 1: diaminopimelate decarboxylase (EC 4.1.1.20). Genes: lysA (AWB83_05927, A0A158DWI7)
  meso-2,6-diaminopimelate + H(+) = L-lysine + CO2 [RHEA:15101]

Pathway: L-lysine biosynthesis via DAP pathway (amino-acid biosynthesis) in Caballeronia ptereochthonis.
